AGORA2 Lachnospiraceae nov ERR1022303: Peptide metabolism
Organism: Lachnospiraceae nov ERR1022303
18 reactions and 4 genes.
Reactions are grouped by the subsystem they have in other AGORA2 strains.

reaction | equation | compartment | EC | gene rule | PMID
Hydrolysis of L-alanyl-L-aspartate | L-alanyl-L-aspartate + H2O <-> L-alanine + L-aspartate | cytoplasm | 3.4.11.23 | ERR1022303.contigs.RAST.CDS.1304 or ERR1022303.contigs.RAST.CDS.1021 or ERR1022303.contigs.RAST.CDS.1840 or ERR1022303.contigs.RAST.CDS.1827 | -
Hydrolysis of L-alanyl-L-glutamine | L-alanyl-L-glutamine + H2O <-> L-alanine + L-glutamine | cytoplasm | 3.4.11.23 | ERR1022303.contigs.RAST.CDS.1021 or ERR1022303.contigs.RAST.CDS.1304 or ERR1022303.contigs.RAST.CDS.1840 or ERR1022303.contigs.RAST.CDS.1827 | -
Hydrolysis of L-alanyl-L-glutamate | L-alanyl-L-glutamate + H2O <-> L-alanine + L-glutamate | cytoplasm | 3.4.11.23 | ERR1022303.contigs.RAST.CDS.1304 or ERR1022303.contigs.RAST.CDS.1021 or ERR1022303.contigs.RAST.CDS.1840 or ERR1022303.contigs.RAST.CDS.1827 | -
Hydrolysis of L-alanylglycine | L-alanylglycine + H2O <-> L-alanine + Glycine | cytoplasm | 3.4.11.23 | ERR1022303.contigs.RAST.CDS.1304 or ERR1022303.contigs.RAST.CDS.1021 or ERR1022303.contigs.RAST.CDS.1840 or ERR1022303.contigs.RAST.CDS.1827 | -
Hydrolysis of L-alanyl-L-histidine | L-alanyl-L-histidine + H2O <-> L-alanine + L-histidine | cytoplasm | 3.4.11.23 | ERR1022303.contigs.RAST.CDS.1021 or ERR1022303.contigs.RAST.CDS.1304 or ERR1022303.contigs.RAST.CDS.1840 or ERR1022303.contigs.RAST.CDS.1827 | -
Hydrolysis of L-alanyl-L-leucine | L-alanyl-L-leucine + H2O <-> L-alanine + L-leucine | cytoplasm | 3.4.11.23 | ERR1022303.contigs.RAST.CDS.1021 or ERR1022303.contigs.RAST.CDS.1304 or ERR1022303.contigs.RAST.CDS.1840 or ERR1022303.contigs.RAST.CDS.1827 | -
Hydrolysis of L-alanyl-L-threonine | L-alanyl-L-threonine + H2O <-> L-alanine + L-threonine | cytoplasm | 3.4.11.23 | ERR1022303.contigs.RAST.CDS.1021 or ERR1022303.contigs.RAST.CDS.1304 or ERR1022303.contigs.RAST.CDS.1840 or ERR1022303.contigs.RAST.CDS.1827 | -
Hydrolysis of L-methionyl-L-alanine | H2O + L-methionyl-L-alanine <-> L-alanine + L-methionine | cytoplasm | 3.4.11.23 | ERR1022303.contigs.RAST.CDS.1021 or ERR1022303.contigs.RAST.CDS.1304 or ERR1022303.contigs.RAST.CDS.1840 or ERR1022303.contigs.RAST.CDS.1827 | -
Hydrolysis of Glycyl-L-methionine | Glycyl-L-methionine + H2O <-> Glycine + L-methionine | cytoplasm | 3.4.11.23 | ERR1022303.contigs.RAST.CDS.1304 or ERR1022303.contigs.RAST.CDS.1021 or ERR1022303.contigs.RAST.CDS.1840 or ERR1022303.contigs.RAST.CDS.1827 | -
Hydrolysis of Glycyl-L-asparagine | Glycyl-L-asparagine + H2O <-> L-asparagine + Glycine | cytoplasm | 3.4.11.23 | ERR1022303.contigs.RAST.CDS.1304 or ERR1022303.contigs.RAST.CDS.1021 or ERR1022303.contigs.RAST.CDS.1840 or ERR1022303.contigs.RAST.CDS.1827 | -
Hydrolysis of Glycyl-L-aspartate | Glycyl-L-aspartate + H2O <-> L-aspartate + Glycine | cytoplasm | 3.4.11.23 | ERR1022303.contigs.RAST.CDS.1021 or ERR1022303.contigs.RAST.CDS.1304 or ERR1022303.contigs.RAST.CDS.1840 or ERR1022303.contigs.RAST.CDS.1827 | -
Hydrolysis of Glycyl-L-glutamine | Glycyl-L-glutamine + H2O <-> L-glutamine + Glycine | cytoplasm | 3.4.11.23 | ERR1022303.contigs.RAST.CDS.1304 or ERR1022303.contigs.RAST.CDS.1021 or ERR1022303.contigs.RAST.CDS.1840 or ERR1022303.contigs.RAST.CDS.1827 | -
Hydrolysis of Glycyl-L-glutamate | Glycyl-L-glutamate + H2O <-> L-glutamate + Glycine | cytoplasm | 3.4.11.23 | ERR1022303.contigs.RAST.CDS.1304 or ERR1022303.contigs.RAST.CDS.1021 or ERR1022303.contigs.RAST.CDS.1840 or ERR1022303.contigs.RAST.CDS.1827 | -
Hydrolysis of Glycylleucine | Glycylleucine + H2O <-> Glycine + L-leucine | cytoplasm | 3.4.11.2 | ERR1022303.contigs.RAST.CDS.1021 or ERR1022303.contigs.RAST.CDS.1304 or ERR1022303.contigs.RAST.CDS.1840 or ERR1022303.contigs.RAST.CDS.1827 | -
Hydrolysis of Glycylphenylalanine | Glycylphenylalanine + H2O <-> Glycine + L-phenylalanine | cytoplasm | 3.4.11.2 | ERR1022303.contigs.RAST.CDS.1304 or ERR1022303.contigs.RAST.CDS.1021 or ERR1022303.contigs.RAST.CDS.1840 or ERR1022303.contigs.RAST.CDS.1827 | -
Hydrolysis of Prolylglycine | Glycylproline + H2O <-> Glycine + L-proline | cytoplasm | 3.4.13.18 | ERR1022303.contigs.RAST.CDS.1304 or ERR1022303.contigs.RAST.CDS.1021 or ERR1022303.contigs.RAST.CDS.1840 or ERR1022303.contigs.RAST.CDS.1827 | -
Hydrolysis of Glycyl-L-tyrosine | Glycyl-L-tyrosine + H2O <-> Glycine + L-tyrosine | cytoplasm | 3.4.11.23 | ERR1022303.contigs.RAST.CDS.1021 or ERR1022303.contigs.RAST.CDS.1304 or ERR1022303.contigs.RAST.CDS.1840 or ERR1022303.contigs.RAST.CDS.1827 | -
Gly-Cys aminopeptidase | Gly-Cys + H2O -> L-cysteine + Glycine | cytoplasm | - | ERR1022303.contigs.RAST.CDS.1021 or ERR1022303.contigs.RAST.CDS.1304 or ERR1022303.contigs.RAST.CDS.1840 or ERR1022303.contigs.RAST.CDS.1827 | -

Genes: ERR1022303.contigs.RAST.CDS.1304, ERR1022303.contigs.RAST.CDS.1021, ERR1022303.contigs.RAST.CDS.1840, ERR1022303.contigs.RAST.CDS.1827